EMBL GEMs Sphingomonas mali NBRC 15500: Central Metabolism
Organism: Sphingomonas mali NBRC 15500
4 reactions and 8 genes.
The model file names no subsystems; reactions are grouped by the subsystem or pathway that their identifiers have in BiGG, VMH, KEGG or MetaCyc, so a group may be only a fragment of its pathway.

1. Glycerol-3-phosphate dehydrogenase (FAD), EC 1.1.99.5
   FAD + Glycerol 3-phosphate => Dihydroxyacetone phosphate + FADH2  (cytosol)
   Genes: WP_066820285.1

2. Inositol 2-dehydrogenase, EC 1.1.1.18
   Myo-Inositol + NAD+ => H+ + NADH + 2-Inosose  (cytosol)
   Genes: WP_066817059.1 or WP_066818852.1

3. 3-oxoacid CoA-transferase (Succinyl-CoA: acetoacetate), EC 2.8.3.5
   Acetoacetate + Succinyl-CoA => Acetoacetyl-CoA + Succinate  (cytosol)
   Genes: WP_066817918.1 or WP_066818700.1 or (WP_066817427.1 and WP_066817598.1) or (WP_066817427.1 and WP_066817918.1) or (WP_066817598.1 and WP_066818700.1)

4. Pyruvate,phosphate dikinase., EC 2.7.9.1
   ATP + Phosphate + Pyruvate => AMP + H+ + Phosphoenolpyruvate + Diphosphate  (cytosol)
   Genes: WP_066825498.1

Genes: WP_066820285.1, WP_066817059.1, WP_066818852.1, WP_066817918.1, WP_066818700.1, WP_066817427.1, WP_066817598.1, WP_066825498.1